Transport, Outer Membrane in Streptomyces griseochromogenes ATCC 14511
Subsystem of EMBL GEMs Streptomyces griseochromogenes ATCC 14511, a genome-scale metabolic model of Streptomyces griseochromogenes ATCC 14511. It holds 15 reactions and 2 genes.
The model file names no subsystems; reactions are grouped by the subsystem or pathway that their identifiers have in BiGG, VMH, KEGG or MetaCyc, so a group may be only a fragment of its pathway.

1. 3,4DHBZt2
   3,4-Dihydroxybenzoate [extracellular space] <=> 3,4-Dihydroxybenzoate [periplasm]

2. 3-methylbutanoic acid transport via diffusion (extracellular to periplasm)
   3-Methylbutanoic acid [extracellular space] <=> 3-Methylbutanoic acid [periplasm]
   Genes: WP_067300115.1

3. 4-hydroxybenzaldehyde transport via diffusion (extracellular to periplasm)
   4-Hydroxybenzaldehyde [extracellular space] <=> 4-Hydroxybenzaldehyde [periplasm]
   Genes: WP_067300115.1

4. 4-Hydroxybenzoate transport (extracellular)
   4-Hydroxybenzoate [extracellular space] <=> 4-Hydroxybenzoate [periplasm]
   Genes: WP_067300115.1

5. Adenosine transport via diffusion (extracellular to periplasm)
   Adenosine [extracellular space] <=> Adenosine [periplasm]

6. Arsenate transporter (extracellular to periplasm)
   Arsenate [extracellular space] <=> Arsenate [periplasm]
   Genes: WP_067300115.1

7. Benzaldehyde transport via diffusion (Extra-organism to periplasm)
   Benzaldehyde [periplasm] <=> Benzaldehyde [extracellular space]
   Genes: WP_067300115.1

8. Benzoate transport via diffusion (extracellular to periplasm)
   Benzoate [extracellular space] <=> Benzoate [periplasm]
   Genes: WP_067300115.1

9. Guanine transport via diffusion (extracellular to periplasm)
   Guanine [extracellular space] <=> Guanine [periplasm]
   Genes: WP_067300115.1

10. 4-hydroxyphenylacetate transport via diffusion (extracellular to periplasm)
   4-Hydroxyphenylacetate [extracellular space] <=> 4-Hydroxyphenylacetate [periplasm]
   Genes: WP_067314919.1

11. Isobutyrate transport via diffusion (extracellular to periplasm)
   Isobutyrate [extracellular space] <=> Isobutyrate [periplasm]
   Genes: WP_067300115.1

12. L-cysteate transport via ABC system  (extracellular to periplasm)
   L-Cysteate [extracellular space] <=> L-Cysteate [periplasm]
   Genes: WP_067300115.1

13. Toluene  outer membrane porin transport
   Toluene [extracellular space] <=> Toluene [periplasm]
   Genes: WP_067300115.1

14. Uridine transport via diffusion (extracellular to periplasm)
   Uridine [extracellular space] <=> Uridine [periplasm]

15. Vanillin transport via diffusion  extracellular to periplasm
   Vanillin [extracellular space] <=> Vanillin [periplasm]